Glycerophospholipid metabolism in Clostridium asparagiforme DSM 15981 (part 1 of 2)
Subsystem of AGORA2 Clostridium asparagiforme DSM 15981, a genome-scale metabolic model of Clostridium asparagiforme DSM 15981, version 2.01. It holds 152 reactions and 24 genes.

- 14-methyl-hexa-decanoyl-ACP + CoA <-> acyl carrier protein + fa12coa,Anteiso-C17:0 CoA Anteisoheptadecanoyl-CoA in the cytosol. 14-methyl-hexa-decanoyl-ACP[acyl-carrier-protein] transferase (EC 2.3.1.180), encoded by 518636.5.peg.959. MetaNetX MNXR53361.
- 2-methylbutanoyl-CoA(4-) + acyl carrier protein <-> 2-methylbutanoyl-ACP,2-methylbutyryl-ACP + CoA in the cytosol. 2-methylbutanoyl-CoA[acyl-carrier-protein] transferase (EC 2.3.1.180), encoded by 518636.5.peg.959. MetaNetX MNXR53357.
- 12-methyl-tetra-decanoyl-ACP + CoA <-> acyl carrier protein + fa4coa,Anteiso-C15:0 CoA Anteisopentadecanoyl-CoA in the cytosol. 12-methyl-tetra-decanoyl-ACP[acyl-carrier-protein] transferase (EC 2.3.1.180), encoded by 518636.5.peg.959. MetaNetX MNXR53360.
- acyl carrier protein + isobutyryl-CoA(4-) <-> 2-methylpropionyl-ACP,isobutyryl-ACP + CoA in the cytosol. 2-methylpropionyl-CoA[acyl-carrier-protein] transferase (EC 2.3.1.180), encoded by 518636.5.peg.959. MetaNetX MNXR53359.
- 14-methyl-pentadecanoyl-ACP + CoA <-> acyl carrier protein + fa6coa,Iso-C16:0 CoA Isohexadecanoyl-CoA in the cytosol. 14-methyl-pentadecanoyl-ACP[acyl-carrier-protein] transferase (EC 2.3.1.180), encoded by 518636.5.peg.959. MetaNetX MNXR53365.
- 15-methyl-hexa-decanoyl-ACP + CoA <-> acyl carrier protein + fa11coa, Iso-C17:0 CoA Isoheptadecanoyl-CoA in the cytosol. 15-methyl-hexa-decanoyl-ACP[acyl-carrier-protein] transferase (EC 2.3.1.180), encoded by 518636.5.peg.959. MetaNetX MNXR53363.
- 13-methyl-tetra-decanoyl-ACP + CoA <-> acyl carrier protein + fa3coa,Iso-C15:0 CoA Isopentadecanoyl-CoA in the cytosol. 13-methyl-tetra-decanoyl-ACP[acyl-carrier-protein] transferase (EC 2.3.1.180), encoded by 518636.5.peg.959. MetaNetX MNXR53362.
- 12-methyl-tridecanoyl-ACP + CoA <-> acyl carrier protein + fa1coa,Iso-C14:0 CoA Isotetradecanoyl-CoA in the cytosol. 12-methyl-tridecanoyl-ACP[acyl-carrier-protein] transferase (EC 2.3.1.180), encoded by 518636.5.peg.959. MetaNetX MNXR53364.
- acyl carrier protein + Isovaleryl-CoA <-> 3-methylbutanoyl-ACP,isovaleryl-ACP + CoA in the cytosol. 3-methylbutanoyl-CoA[acyl-carrier-protein] transferase (EC 2.3.1.180), encoded by 518636.5.peg.959. MetaNetX MNXR53358.
- CoA + Palmitoyl-ACP (n-C16:0ACP) <-> acyl carrier protein + Palmitoyl-CoA (n-C16:0CoA) in the cytosol. hexadecanoyl-ACP[acyl-carrier-protein] transferase (EC 2.3.1.180), encoded by 518636.5.peg.959. MetaNetX MNXR78083.
- CoA + Octadecanoyl-ACP (n-C18:0ACP) <-> acyl carrier protein + Stearoyl-CoA (n-C18:0CoA) in the cytosol. stearyl-ACP[acyl-carrier-protein] transferase (EC 2.3.1.180), encoded by 518636.5.peg.959. MetaNetX MNXR53368.
- CoA + Myristoyl-ACP (n-C14:0ACP) <-> acyl carrier protein + Tetradecanoyl-CoA (n-C14:0CoA) in the cytosol. tetradecanoyl-ACP[acyl-carrier-protein] transferase (EC 2.3.1.180), encoded by 518636.5.peg.959. MetaNetX MNXR53366.
- 1-tetradecanoyl-sn-glycerol 3-phosphate + Tetradecanoyl-CoA (n-C14:0CoA) -> CoA + 1,2-ditetradecanoyl-sn-glycerol 3-phosphate in the cytosol. myristoyl-1-acylglycerol-3-phosphate O-acyltransferase (EC 2.3.1.51), encoded by 518636.5.peg.359 or 518636.5.peg.5137. MetaNetX MNXR94333.
- CTP + H+ + 1,2-ditetradecanoyl-sn-glycerol 3-phosphate -> CDP-1,2-ditetradecanoylglycerol + Diphosphate in the cytosol. CDP-diacylglycerol synthetase (n-C14:0) (EC 2.7.7.41), encoded by 518636.5.peg.5613. MetaNetX MNXR82152.
- CDP-1,2-ditetradecanoylglycerol + Glycerol 3-phosphate -> CMP + H+ + Phosphatidylglycerophosphate (ditetradecanoyl, n-C14:0) in the cytosol. Phosphatidylglycerol synthase (n-C14:0) (EC 2.7.8.5), encoded by 518636.5.peg.3768. MetaNetX MNXR69693.
- CDP-1,2-ditetradecanoylglycerol + L-serine -> CMP + H+ + phosphatidylserine (ditetradecanoyl, n-C14:0) in the cytosol. Phosphatidylserine syntase (n-C14:0) (EC 2.7.8.8), encoded by 518636.5.peg.3094 or 518636.5.peg.4585. MetaNetX MNXR69813.
- H+ + phosphatidylserine (ditetradecanoyl, n-C14:0) -> CO2 + phosphatidylethanolamine (ditetradecanoyl, n-C14:0) in the cytosol. Phosphatidylserine decarboxylase (n-C14:0) (EC 4.1.1.65), encoded by 518636.5.peg.1221. MetaNetX MNXR69802.
- 1-octadecanoyl-sn-glycerol 3-phosphate + Stearoyl-CoA (n-C18:0CoA) -> CoA + 1,2-dioctadecanoyl-sn-glycerol 3-phosphate in the cytosol. stearoyl-1-acylglycerol-3-phosphate O-acyltransferase (EC 2.3.1.51), encoded by 518636.5.peg.359 or 518636.5.peg.5137. MetaNetX MNXR94334.
- CTP + H+ + 1,2-dioctadecanoyl-sn-glycerol 3-phosphate -> CDP-1,2-dioctadecanoylglycerol + Diphosphate in the cytosol. CDP-diacylglycerol synthetase (n-C18:0) (EC 2.7.7.41), encoded by 518636.5.peg.5613. MetaNetX MNXR82154.
- CDP-1,2-dioctadecanoylglycerol + Glycerol 3-phosphate -> CMP + H+ + Phosphatidylglycerophosphate (dioctadecanoyl, n-C18:0) in the cytosol. Phosphatidylglycerol synthase (n-C18:0) (EC 2.7.8.5), encoded by 518636.5.peg.3768. MetaNetX MNXR69698.
- CDP-1,2-dioctadecanoylglycerol + L-serine -> CMP + H+ + phosphatidylserine (dioctadecanoyl, n-C18:0) in the cytosol. Phosphatidylserine syntase (n-C18:0) (EC 2.7.8.8), encoded by 518636.5.peg.3094 or 518636.5.peg.4585. MetaNetX MNXR69817.
- H+ + phosphatidylserine (dioctadecanoyl, n-C18:0) -> CO2 + phosphatidylethanolamine (dioctadecanoyl, n-C18:0) in the cytosol. Phosphatidylserine decarboxylase (n-C18:0) (EC 4.1.1.65), encoded by 518636.5.peg.1221. MetaNetX MNXR69806.
- 1-hexadecanoyl-sn-glycerol 3-phosphate + Palmitoyl-CoA (n-C16:0CoA) -> CoA + 1,2-dihexadecanoyl-sn-glycerol 3-phosphate in the cytosol. palmitoyl-1-acylglycerol-3-phosphate O-acyltransferase (EC 2.3.1.51), encoded by 518636.5.peg.359 or 518636.5.peg.5137. MetaNetX MNXR94332.
- CTP + H+ + 1,2-dihexadecanoyl-sn-glycerol 3-phosphate -> CDP-1,2-dihexadecanoylglycerol + Diphosphate in the cytosol. CDP-diacylglycerol synthetase (n-C16:0) (EC 2.7.7.41), encoded by 518636.5.peg.5613. MetaNetX MNXR82153.
- CDP-1,2-dihexadecanoylglycerol + Glycerol 3-phosphate -> CMP + H+ + Phosphatidylglycerophosphate (dihexadecanoyl, n-C16:0) in the cytosol. Phosphatidylglycerol synthase (n-C16:0) (EC 2.7.8.5), encoded by 518636.5.peg.3768. MetaNetX MNXR69695.
- CDP-1,2-dihexadecanoylglycerol + L-serine -> CMP + H+ + phosphatidylserine (dihexadecanoyl, n-C16:0) in the cytosol. Phosphatidylserine syntase (n-C16:0) (EC 2.7.8.8), encoded by 518636.5.peg.3094 or 518636.5.peg.4585. MetaNetX MNXR69815.
- H+ + phosphatidylserine (dihexadecanoyl, n-C16:0) -> CO2 + phosphatidylethanolamine (dihexadecanoyl, n-C16:0) in the cytosol. Phosphatidylserine decarboxylase (n-C16:0) (EC 4.1.1.65), encoded by 518636.5.peg.1221. MetaNetX MNXR69804.
- 1-isotetradecanoyl-sn-glycerol 3-phosphate (12-methyl-tridecanoyl, iso-C14) + fa1coa,Iso-C14:0 CoA Isotetradecanoyl-CoA -> CoA + H+ + 1,2-diisotetradecanoyl-sn-glycerol 3-phosphate (12-methyl-tridecanoyl, iso-C14) in the cytosol. isotetradecanoyl-1-acylglycerol-3-phosphate O-acyltransferase (EC 2.3.1.51), encoded by 518636.5.peg.359 or 518636.5.peg.5137. MetaNetX MNXR28673.
- CTP + H+ + 1,2-diisotetradecanoyl-sn-glycerol 3-phosphate (12-methyl-tridecanoyl, iso-C14) -> CDP-1,2-diisotetradecanoylglycerol (12-methyl-tridecanoyl, iso-C14) + Diphosphate in the cytosol. isotetradecanoyl-phosphatidate cytidylyltransferase (EC 2.7.7.41), encoded by 518636.5.peg.5613. MetaNetX MNXR80503.
- CDP-1,2-diisotetradecanoylglycerol (12-methyl-tridecanoyl, iso-C14) + Glycerol 3-phosphate -> CMP + H+ + Phosphatidylglycerophosphate (12-methyltridecanoyl, iso-C14) in the cytosol. isotetradecanoyl-CDPdiacylglycerolsn-glycerol-3-phosphate 3-phosphatidyltransferase (EC 2.7.8.5), encoded by 518636.5.peg.3768. MetaNetX MNXR28718.
- CDP-1,2-diisotetradecanoylglycerol (12-methyl-tridecanoyl, iso-C14) + L-serine -> CMP + H+ + Phosphatidylserine (12-methyl-tridecanoyl, iso-C14) in the cytosol. isotetradecanoyl-CDPdiacylglycerol-serine O-phosphatidyltransferase (EC 2.7.8.8), encoded by 518636.5.peg.3094 or 518636.5.peg.4585. MetaNetX MNXR28685.
- H+ + Phosphatidylserine (12-methyl-tridecanoyl, iso-C14) -> CO2 + Phosphatidylethanolamine (12-methyl-tridecanoyl, iso-C14) in the cytosol. isotetradecanoyl-phosphatidylserine decarboxylase (EC 4.1.1.65), encoded by 518636.5.peg.1221. MetaNetX MNXR28691.
- Glycerol 3-phosphate + H+ + fa1coa,Iso-C14:0 CoA Isotetradecanoyl-CoA -> 1-isotetradecanoyl-sn-glycerol 3-phosphate (12-methyl-tridecanoyl, iso-C14) + CoA in the cytosol. isotetradecanoyl-glycerol-3-phosphate O-acyltransferase (EC 2.3.1.15), encoded by 518636.5.peg.4685. MetaNetX MNXR28664.
- 1-isopentadecanoyl-sn-glycerol 3-phosphate (13-methyl-tetradecanoyl, iso-C15) + fa3coa,Iso-C15:0 CoA Isopentadecanoyl-CoA -> CoA + H+ + 1,2-diisopentadecanoyl-sn-glycerol 3-phosphate (13-methyl-tetradecanoyl, iso-C15) in the cytosol. isopentadecanoyl-1-acylglycerol-3-phosphate O-acyltransferase (EC 2.3.1.51), encoded by 518636.5.peg.359 or 518636.5.peg.5137. MetaNetX MNXR28674.
- CTP + H+ + 1,2-diisopentadecanoyl-sn-glycerol 3-phosphate (13-methyl-tetradecanoyl, iso-C15) -> CDP-1,2-diisopentadecanoylglycerol (13-methyl-tetradecanoyl, iso-C15) + Diphosphate in the cytosol. isopentadecanoyl-phosphatidate cytidylyltransferase (EC 2.7.7.41), encoded by 518636.5.peg.5613. MetaNetX MNXR80504.
- CDP-1,2-diisopentadecanoylglycerol (13-methyl-tetradecanoyl, iso-C15) + Glycerol 3-phosphate -> CMP + H+ + Phosphatidylglycerophosphate (13-methyltetradecanoyl, iso-C15) in the cytosol. isopentadecanoyl-CDPdiacylglycerolsn-glycerol-3-phosphate 3-phosphatidyltransferase (EC 2.7.8.5), encoded by 518636.5.peg.3768. MetaNetX MNXR28719.
- CDP-1,2-diisopentadecanoylglycerol (13-methyl-tetradecanoyl, iso-C15) + L-serine -> CMP + H+ + Phosphatidylserine (13-methyl-tetradecanoyl, iso-C15) in the cytosol. isopentadecanoyl-CDPdiacylglycerol-serine O-phosphatidyltransferase (EC 2.7.8.8), encoded by 518636.5.peg.3094 or 518636.5.peg.4585. MetaNetX MNXR28686.
- H+ + Phosphatidylserine (13-methyl-tetradecanoyl, iso-C15) -> CO2 + Phosphatidylethanolamine (13-methyl-tetradecanoyl, iso-C15) in the cytosol. isopentadecanoyl-phosphatidylserine decarboxylase (EC 4.1.1.65), encoded by 518636.5.peg.1221. MetaNetX MNXR28692.
- Glycerol 3-phosphate + H+ + fa3coa,Iso-C15:0 CoA Isopentadecanoyl-CoA -> 1-isopentadecanoyl-sn-glycerol 3-phosphate (13-methyl-tetradecanoyl, iso-C15) + CoA in the cytosol. isopentadecanoyl-glycerol-3-phosphate O-acyltransferase (EC 2.3.1.15), encoded by 518636.5.peg.4685. MetaNetX MNXR28665.
- 1-isoheptadecanoyl-sn-glycerol 3-phosphate (15-methyl-hexadecanoyl, iso-C17) + fa11coa, Iso-C17:0 CoA Isoheptadecanoyl-CoA -> CoA + 1,2-diisoheptadecanoyl-sn-glycerol 3-phosphate (15-methyl-hexadecanoyl, iso-C17) in the cytosol. isoheptadecanoyl-1-acylglycerol-3-phosphate O-acyltransferase (EC 2.3.1.51), encoded by 518636.5.peg.359 or 518636.5.peg.5137. MetaNetX MNXR28672.
- CTP + H+ + 1,2-diisoheptadecanoyl-sn-glycerol 3-phosphate (15-methyl-hexadecanoyl, iso-C17) -> CDP-1,2-diisoheptadecanoylglycerol (15-methyl-hexadecanoyl, iso-C17) + Diphosphate in the cytosol. isoheptadecanoyl-phosphatidate cytidylyltransferase (EC 2.7.7.41), encoded by 518636.5.peg.5613. MetaNetX MNXR80501.
- CDP-1,2-diisoheptadecanoylglycerol (15-methyl-hexadecanoyl, iso-C17) + Glycerol 3-phosphate -> CMP + H+ + Phosphatidylglycerophosphate (15-methyl-hexadecanoyl, iso-C17) in the cytosol. isoheptadecanoyl-CDPdiacylglycerolsn-glycerol-3-phosphate 3-phosphatidyltransferase (EC 2.7.8.5), encoded by 518636.5.peg.3768. MetaNetX MNXR28716.
- CDP-1,2-diisoheptadecanoylglycerol (15-methyl-hexadecanoyl, iso-C17) + L-serine -> CMP + H+ + Phosphatidylserine (15-methyl-hexadecanoyl, iso-C17) in the cytosol. isoheptadecanoyl-CDPdiacylglycerol-serine O-phosphatidyltransferase (EC 2.7.8.8), encoded by 518636.5.peg.3094 or 518636.5.peg.4585. MetaNetX MNXR28683.
- H+ + Phosphatidylserine (15-methyl-hexadecanoyl, iso-C17) -> CO2 + Phosphatidylethanolamine (15-methyl-hexadecanoyl, iso-C17) in the cytosol. isoheptadecanoyl-phosphatidylserine decarboxylase (EC 4.1.1.65), encoded by 518636.5.peg.1221. MetaNetX MNXR28689.
- Glycerol 3-phosphate + fa11coa, Iso-C17:0 CoA Isoheptadecanoyl-CoA -> 1-isoheptadecanoyl-sn-glycerol 3-phosphate (15-methyl-hexadecanoyl, iso-C17) + CoA in the cytosol. isoheptadecanoyl-glycerol-3-phosphate O-acyltransferase (EC 2.3.1.15), encoded by 518636.5.peg.4685. MetaNetX MNXR28662.
- 1-isohexadecanoyl-sn-glycerol 3-phosphate (14-methyl-pentadecanoyl, iso-C16) + fa6coa,Iso-C16:0 CoA Isohexadecanoyl-CoA -> CoA + H+ + 1,2-diisohexadecanoyl-sn-glycerol 3-phosphate (14-methyl-pentadecanoyl, iso-C16) in the cytosol. isohexadecanoyl-1-acylglycerol-3-phosphate O-acyltransferase (EC 2.3.1.51), encoded by 518636.5.peg.359 or 518636.5.peg.5137. MetaNetX MNXR28676.
- CTP + H+ + 1,2-diisohexadecanoyl-sn-glycerol 3-phosphate (14-methyl-pentadecanoyl, iso-C16) -> CDP-1,2-diisohexadecanoylglycerol (14-methyl-pentadecanoyl, iso-C16) + Diphosphate in the cytosol. isohexadecanoyl-phosphatidate cytidylyltransferase (EC 2.7.7.41), encoded by 518636.5.peg.5613. MetaNetX MNXR80506.
- CDP-1,2-diisohexadecanoylglycerol (14-methyl-pentadecanoyl, iso-C16) + Glycerol 3-phosphate -> CMP + H+ + Phosphatidylglycerophosphate (14-methylpentadecanoyl, iso-C16) in the cytosol. isohexadecanoyl-CDPdiacylglycerolsn-glycerol-3-phosphate 3-phosphatidyltransferase (EC 2.7.8.5), encoded by 518636.5.peg.3768. MetaNetX MNXR28721.
- CDP-1,2-diisohexadecanoylglycerol (14-methyl-pentadecanoyl, iso-C16) + L-serine -> CMP + H+ + Phosphatidylserine (14-methyl-pentadecanoyl, iso-C16) in the cytosol. isohexadecanoyl-CDPdiacylglycerol-serine O-phosphatidyltransferase (EC 2.7.8.8), encoded by 518636.5.peg.3094 or 518636.5.peg.4585. MetaNetX MNXR28688.
- H+ + Phosphatidylserine (14-methyl-pentadecanoyl, iso-C16) -> CO2 + Phosphatidylethanolamine (14-methyl-pentadecanoyl, iso-C16) in the cytosol. isohexadecanoyl-phosphatidylserine decarboxylase (EC 4.1.1.65), encoded by 518636.5.peg.1221. MetaNetX MNXR28694.
- Glycerol 3-phosphate + H+ + fa6coa,Iso-C16:0 CoA Isohexadecanoyl-CoA -> 1-isohexadecanoyl-sn-glycerol 3-phosphate (14-methyl-pentadecanoyl, iso-C16) + CoA in the cytosol. isohexadecanoyl-glycerol-3-phosphate O-acyltransferase (EC 2.3.1.15), encoded by 518636.5.peg.4685. MetaNetX MNXR28667.
- 1-anteisopentadecanoyl-sn-glycerol 3-phosphate (12-methyl-tetradecanoyl, anteiso-C15) + fa4coa,Anteiso-C15:0 CoA Anteisopentadecanoyl-CoA -> CoA + H+ + 1,2-dianteisopentadecanoyl-sn-glycerol 3-phosphate (12-methyl-tetradecanoyl, anteiso-C15) in the cytosol. anteisopentadecanoyl-1-acylglycerol-3-phosphate O-acyltransferase (EC 2.3.1.51), encoded by 518636.5.peg.359 or 518636.5.peg.5137. MetaNetX MNXR28675.
- CTP + H+ + 1,2-dianteisopentadecanoyl-sn-glycerol 3-phosphate (12-methyl-tetradecanoyl, anteiso-C15) -> CDP-1,2-dianteisopentadecanoylglycerol (12-methyl-tetradecanoyl, anteiso-C15) + Diphosphate in the cytosol. anteisopentadecanoyl-phosphatidate cytidylyltransferase (EC 2.7.7.41), encoded by 518636.5.peg.5613. MetaNetX MNXR80505.
- CDP-1,2-dianteisopentadecanoylglycerol (12-methyl-tetradecanoyl, anteiso-C15) + Glycerol 3-phosphate -> CMP + H+ + Phosphatidylglycerophosphate (12-methyl-tetradecanoyl, anteiso-C15) in the cytosol. anteisopentadecanoyl-CDPdiacylglycerolsn-glycerol-3-phosphate 3-phosphatidyltransferase (EC 2.7.8.5), encoded by 518636.5.peg.3768. MetaNetX MNXR28720.
- CDP-1,2-dianteisopentadecanoylglycerol (12-methyl-tetradecanoyl, anteiso-C15) + L-serine -> CMP + H+ + Phosphatidylserine (12-methyl-tetradecanoyl, anteiso-C15) in the cytosol. anteisopentadecanoyl-CDPdiacylglycerol-serine O-phosphatidyltransferase (EC 2.7.8.8), encoded by 518636.5.peg.3094 or 518636.5.peg.4585. MetaNetX MNXR28687.
- H+ + Phosphatidylserine (12-methyl-tetradecanoyl, anteiso-C15) -> CO2 + Phosphatidylethanolamine (12-methyl-tetradecanoyl, anteiso-C15) in the cytosol. anteisopentadecanoyl-phosphatidylserine decarboxylase (EC 4.1.1.65), encoded by 518636.5.peg.1221. MetaNetX MNXR28693.
- fa4coa,Anteiso-C15:0 CoA Anteisopentadecanoyl-CoA + Glycerol 3-phosphate + H+ -> 1-anteisopentadecanoyl-sn-glycerol 3-phosphate (12-methyl-tetradecanoyl, anteiso-C15) + CoA in the cytosol. anteisopentadecanoyl-glycerol-3-phosphate O-acyltransferase (EC 2.3.1.15), encoded by 518636.5.peg.4685. MetaNetX MNXR28666.
- 1-anteisoheptadecanoyl-sn-glycerol 3-phosphate (14-methyl-hexadecanoyl, anteiso-C17) + fa12coa,Anteiso-C17:0 CoA Anteisoheptadecanoyl-CoA -> CoA + 1,2-dianteisoheptadecanoyl-sn-glycerol 3-phosphate (14-methyl-hexadecanoyl, anteiso-C17) in the cytosol. anteisoheptadecanoyl-1-acylglycerol-3-phosphate O-acyltransferase (EC 2.3.1.51), encoded by 518636.5.peg.359 or 518636.5.peg.5137. MetaNetX MNXR28671.
- CTP + H+ + 1,2-dianteisoheptadecanoyl-sn-glycerol 3-phosphate (14-methyl-hexadecanoyl, anteiso-C17) -> CDP-1,2-dianteisoheptadecanoylglycerol (14-methyl-hexadecanoyl, anteiso-C17) + Diphosphate in the cytosol. anteisoheptadecanoyl-phosphatidate cytidylyltransferase (EC 2.7.7.41), encoded by 518636.5.peg.5613. MetaNetX MNXR80502.
- CDP-1,2-dianteisoheptadecanoylglycerol (14-methyl-hexadecanoyl, anteiso-C17) + Glycerol 3-phosphate -> CMP + H+ + Phosphatidylglycerophosphate (14-methyl-hexadecanoyl, anteiso-C17) in the cytosol. anteisoheptadecanoyl-CDPdiacylglycerolsn-glycerol-3-phosphate 3-phosphatidyltransferase (EC 2.7.8.5), encoded by 518636.5.peg.3768. MetaNetX MNXR28717.
- CDP-1,2-dianteisoheptadecanoylglycerol (14-methyl-hexadecanoyl, anteiso-C17) + L-serine -> CMP + H+ + Phosphatidylserine (14-methyl-hexadecanoyl, anteiso-C17) in the cytosol. anteisoheptadecanoyl-CDPdiacylglycerol-serine O-phosphatidyltransferase (EC 2.7.8.8), encoded by 518636.5.peg.3094 or 518636.5.peg.4585. MetaNetX MNXR28684.
- H+ + Phosphatidylserine (14-methyl-hexadecanoyl, anteiso-C17) -> CO2 + Phosphatidylethanolamine (14-methyl-hexadecanoyl, anteiso-C17) in the cytosol. anteisoheptadecanoyl-phosphatidylserine decarboxylase (EC 4.1.1.65), encoded by 518636.5.peg.1221. MetaNetX MNXR28690.
- fa12coa,Anteiso-C17:0 CoA Anteisoheptadecanoyl-CoA + Glycerol 3-phosphate -> 1-anteisoheptadecanoyl-sn-glycerol 3-phosphate (14-methyl-hexadecanoyl, anteiso-C17) + CoA in the cytosol. anteisoheptadecanoyl-glycerol-3-phosphate O-acyltransferase (EC 2.3.1.15), encoded by 518636.5.peg.4685. MetaNetX MNXR28663.
- 2 Phosphatidylglycerol (ditetradecanoyl, n-C14:0) <-> cardiolipin (tetratetradecanoyl, n-C14:0) + Glycerol in the cytosol. myristoyl-cardiolipin synthase (EC 2.7.8.-), encoded by 518636.5.peg.4370 or 518636.5.peg.5139. MetaNetX MNXR94338.
- 2 Phosphatidylglycerol (dihexadecanoyl, n-C16:0) <-> cardiolipin (tetrahexadecanoyl, n-C16:0) + Glycerol in the cytosol. palmitoyl-cardiolipin synthase (EC 2.7.8.-), encoded by 518636.5.peg.4370 or 518636.5.peg.5139. MetaNetX MNXR80553.
- 2 Phosphatidylglycerol (dioctadecanoyl, n-C18:0) <-> cardiolipin (tetraoctadecanoyl, n-C18:0) + Glycerol in the cytosol. stearoyl-cardiolipin synthase (EC 2.7.8.-), encoded by 518636.5.peg.4370 or 518636.5.peg.5139. MetaNetX MNXR80555.
- 2 Phosphatidylglycerol (12-methyl-tetradecanoyl, anteiso-C15) <-> cardiolipin (12-methyl-tetradecanoyl, anteiso-C15) + Glycerol in the cytosol. anteisopentadecanoyl-cardiolipin synthase (EC 2.7.8.-), encoded by 518636.5.peg.4370 or 518636.5.peg.5139. MetaNetX MNXR80560.
- 2 Phosphatidylglycerol (14-methyl-hexadecanoyl, anteiso-C17) <-> cardiolipin (14-methyl-hexadecanoyl, anteiso-C17) + Glycerol in the cytosol. anteisoheptadecanoyl-cardiolipin synthase (EC 2.7.8.-), encoded by 518636.5.peg.4370 or 518636.5.peg.5139. MetaNetX MNXR80557.
- 2 Phosphatidylglycerol (12-methyltridecanoyl, iso-C14) <-> cardiolipin (12-methyl-tridecanoyl, iso-C14) + Glycerol in the cytosol. isotetradecanoyl-cardiolipin synthase (EC 2.7.8.-), encoded by 518636.5.peg.4370 or 518636.5.peg.5139. MetaNetX MNXR80558.
- 2 Phosphatidylglycerol (13-methyltetradecanoyl, iso-C15) <-> cardiolipin (13-methyl-tetradecanoyl, iso-C15) + Glycerol in the cytosol. isopentadecanoyl-cardiolipin synthase (EC 2.7.8.-), encoded by 518636.5.peg.4370 or 518636.5.peg.5139. MetaNetX MNXR80559.
- 2 Phosphatidylglycerol (14-methylpentadecanoyl, iso-C16) <-> cardiolipin (14-methyl-pentadecanoyl, iso-C16) + Glycerol in the cytosol. isohexadecanoyl-cardiolipin synthase (EC 2.7.8.-), encoded by 518636.5.peg.4370 or 518636.5.peg.5139. MetaNetX MNXR80561.
- 2 Phosphatidylglycerol (15-methyl-hexadecanoyl, iso-C17) <-> cardiolipin (15-methyl-hexadecanoyl, iso-C17) + Glycerol in the cytosol. isoheptadecanoyl-cardiolipin synthase (EC 2.7.8.-), encoded by 518636.5.peg.4370 or 518636.5.peg.5139. MetaNetX MNXR80556.